Molybdopterin biosynthesis in Euzebyella marina RN62

Genome GCF_003687485.1 (Bacteroidota); 7 of 12 orthologous groups present.

- MoaA, GTP 3',8-cyclase MoaA (COG2896; EC 4.1.99.22): D1013_RS14570 (WP_121849530.1, 327 aa)
- MoaC, Molybdenum cofactor biosynthesis enzyme MoaC (COG0315; EC 4.6.1.17): D1013_RS14565 (WP_121849529.1, 157 aa)
- MoaE, Molybdopterin synthase catalytic subunit MoaE (COG0314; EC 2.8.1.12): D1013_RS14575 (WP_121849531.1, 140 aa)
- MoaD, Molybdopterin synthase sulfur carrier subunit MoaD (COG1977; EC 2.8.1.12): D1013_RS14580 (WP_121849532.1, 80 aa)
- MobA, Molybdopterin-guanine dinucleotide biosynthesis protein A (COG0746; EC 2.7.7.77): D1013_RS14560 (WP_317125478.1, 198 aa)
- ThiF, Molybdopterin biosynthesis adenylyltransferase (COG0476; EC 2.7.7.80): D1013_RS08055 (WP_121848343.1, 268 aa), D1013_RS14555 (WP_317125477.1, 354 aa)
- MoeA, Molybdopterin Mo-transferase (COG0303; EC 2.10.1.1): D1013_RS14440 (WP_121849506.1, 396 aa)
Not found in this genome: ModA (COG0725), ModB (COG4149), ModC (COG4148), MobB (COG1763), MoaB (COG0521)
